Lysine degradation - Pectobacterium polonicum
KEGG pathway ppoo00310
Organism: Pectobacterium polonicum (Prokaryotes > Bacteria > Enterobacteria > Pectobacterium)
Projected from a reference pathway through KEGG orthologs, so not all of it need apply to this organism.
Only part of this genome's gene assignments is listed here.
Class: Metabolism > Amino acid metabolism

[Reactions]
* 5-Oxopentanoate <=> Glutarate. 5-Oxopentanoate + NAD+ + H2O <=> Glutarate + NADH + H+ (R02401, EC 1.2.1.20). Catalysed by succinate-semialdehyde dehydrogenase / glutarate-semialdehyde dehydrogenase: LW347_11430.
* Crotonoyl-CoA => (S)-3-Hydroxybutanoyl-CoA. (S)-3-Hydroxybutanoyl-CoA <=> Crotonoyl-CoA + H2O (R03026, EC 4.2.1.17). Catalysed by 3-hydroxyacyl-CoA dehydrogenase / enoyl-CoA hydratase / 3-hydroxybutyryl-CoA epimerase: fadJ (LW347_14430); 3-hydroxyacyl-CoA dehydrogenase / enoyl-CoA hydratase / 3-hydroxybutyryl-CoA epimerase / enoyl-CoA isomerase: fadB (LW347_01220).
* (S)-3-Hydroxybutanoyl-CoA <=> Acetoacetyl-CoA. (S)-3-Hydroxybutanoyl-CoA + NAD+ <=> Acetoacetyl-CoA + NADH + H+ (R01975, EC 1.1.1.35). Catalysed by 3-hydroxyacyl-CoA dehydrogenase / enoyl-CoA hydratase / 3-hydroxybutyryl-CoA epimerase: fadJ; 3-hydroxyacyl-CoA dehydrogenase / enoyl-CoA hydratase / 3-hydroxybutyryl-CoA epimerase / enoyl-CoA isomerase: fadB.
* Acetoacetyl-CoA => Acetyl-CoA. 2 Acetyl-CoA <=> CoA + Acetoacetyl-CoA (R00238, EC 2.3.1.9). Catalysed by acetyl-CoA C-acetyltransferase: LW347_06405.
* L-Lysine <=> D-Lysine (R00460, EC 5.1.1.10). Catalysed by amino-acid racemase: LW347_06465.
* [Dihydrolipoyllysine-residue succinyltransferase] S-glutaryldihydrolipoyllysine => Glutaryl-CoA. Glutaryl-CoA + Enzyme N6-(dihydrolipoyl)lysine <=> CoA + [Dihydrolipoyllysine-residue succinyltransferase] S-glutaryldihydrolipoyllysine (R02571, EC 2.3.1.61). Catalysed by 2-oxoglutarate dehydrogenase E2 component (dihydrolipoamide succinyltransferase): odhB (LW347_06815).
* Enzyme N6-(dihydrolipoyl)lysine => Enzyme N6-(lipoyl)lysine. Enzyme N6-(dihydrolipoyl)lysine + NAD+ <=> Enzyme N6-(lipoyl)lysine + NADH + H+ (R07618, EC 1.8.1.4). Catalysed by dihydrolipoyl dehydrogenase: lpdA (LW347_18110).
* 5-Aminopentanal => 5-Aminopentanoate. 5-Aminopentanal + NAD+ + H2O <=> 5-Aminopentanoate + NADH + H+ (R12215, EC 1.2.1.19). Catalysed by aminobutyraldehyde dehydrogenase: patD (LW347_07655).
* Acetoacetate + Butanoyl-CoA => Acetoacetyl-CoA. Butanoyl-CoA + Acetoacetate <=> Butanoic acid + Acetoacetyl-CoA (R01365, EC 2.8.3.9). Catalysed by acetate CoA/acetoacetate CoA-transferase alpha subunit: atoD (LW347_06415); acetate CoA/acetoacetate CoA-transferase beta subunit: LW347_06410.
* D-Lysine <=> 6-Amino-2-oxohexanoate. D-Lysine + 2-Oxo acid <=> 6-Amino-2-oxohexanoate + D-Amino acid (R02851, EC 2.6.1.21). Catalysed by D-alanine transaminase: LW347_14640.
